Organism: Nicotiana tabacum. Proteins placed by automatic annotation (unreviewed entries).

Sub-pathway: D-ribose 5-phosphate from D-ribulose 5-phosphate (non-oxidative stage)
Step 1 of 1: ribose-5-phosphate isomerase (EC 5.3.1.6). Genes: LOC107770088 (A0A1S3XYP7), LOC107775978 (A0A1S3YG65), LOC107781865 (A0A1S3Z1X1), LOC107786848 (A0A1S3ZHU5), LOC107788408 (A0A1S3ZMQ6), LOC107808764 (A0A1S4BIY4), LOC107821545 (A0A1S4CQU6), LOC107822075 (A0A1S4CS08)
  aldehydo-D-ribose 5-phosphate = D-ribulose 5-phosphate [RHEA:14657]

Sub-pathway: D-glyceraldehyde 3-phosphate and beta-D-fructose 6-phosphate from D-ribose 5-phosphate and D-xylulose 5-phosphate (non-oxidative stage)
Step 2 of 3: transaldolase (EC 2.2.1.2). Genes: A0A076KWG3, LOC107804952 (A0A1S4B6C0)
  D-sedoheptulose 7-phosphate + D-glyceraldehyde 3-phosphate = D-erythrose 4-phosphate + beta-D-fructose 6-phosphate [RHEA:17053]

Sub-pathway: D-ribulose 5-phosphate from D-glucose 6-phosphate (oxidative stage)
Step 1 of 3: glucose-6-phosphate dehydrogenase (NADP(+)) (EC 1.1.1.49); glucose-6-phosphate dehydrogenase [NAD(P)(+)] (EC 1.1.1.363). Genes: O65854, O65855, O65856, LOC107786177 (A0A1S3ZF58), LOC107805957 (A0A1S4B9F0), LOC107822069 (A0A1S4CS04), LOC107828938 (A0A1S4DED9)
  D-glucose 6-phosphate + NADP(+) = 6-phospho-D-glucono-1,5-lactone + NADPH + H(+) [RHEA:15841]
Step 2 of 3: 6-phosphogluconolactonase (EC 3.1.1.31). Genes: LOC107768136 (A0A1S3XS74), LOC107768954 (A0A1S3XUJ4), LOC107776448 (A0A1S3YHY8), LOC107777249 (A0A1S3YKU4), LOC107793104 (A0A1S4A2M2), LOC107823060 (A0A1S4CVW2), LOC107827206 (A0A1S4D990)
  6-phospho-D-glucono-1,5-lactone + H2O = 6-phospho-D-gluconate + H(+) [RHEA:12556]
Step 3 of 3: phosphogluconate dehydrogenase (NADP(+)-dependent, decarboxylating) (EC 1.1.1.44). Genes: A0A139ZSG9, LOC107777046 (A0A1S3YKL6), LOC107789656 (A0A1S3ZRQ6), LOC107791333 (A0A1S3ZWY7), LOC107799009 (A0A1S4ALE9)
  6-phospho-D-gluconate + NADP(+) = D-ribulose 5-phosphate + CO2 + NADPH [RHEA:10116]

Not placed at a step:
Other members. Genes: LOC107768137 (A0A1S3XSR6), LOC107775966 (A0A1S3YGB7), LOC107793255 (A0A1S4A353), LOC107832738 (A0A1S4DRP6), LOC107779182 (A0ABD8EI61)

Pathway: pentose phosphate pathway (carbohydrate degradation) in Nicotiana tabacum.
